A KEGG organism pathway
Organism: Spiroplasma platyhelix (Prokaryotes > Bacteria > Mycoplasmatota > Spiroplasma)
The steps and any description are KEGG's general ones. This genome's genes are matched to them by orthology.

Genes:
- rpsB (SPLAT_v1c02080): 30S ribosomal protein S2 [K02967]
- rpsC (SPLAT_v1c01010): 30S ribosomal protein S3 [K02982]
- rpsD (SPLAT_v1c05820): 30S ribosomal protein S4 [K02986]
- rpsE (SPLAT_v1c01120): 30S ribosomal protein S5 [K02988]
- rpsF (SPLAT_v1c06490): 30S ribosomal protein S6 [K02990]
- rpsG (SPLAT_v1c06050): 30S ribosomal protein S7 [K02992]
- rpsH (SPLAT_v1c01090): 30S ribosomal protein S8 [K02994]
- rpsI (SPLAT_v1c05780): 30S ribosomal protein S9 [K02996]
- rpsJ (SPLAT_v1c00940): 30S ribosomal protein S10 [K02946]
- rpsK (SPLAT_v1c01200): 30S ribosomal protein S11 [K02948]
- rpsL (SPLAT_v1c06060): 30S ribosomal protein S12 [K02950]
- rpsM (SPLAT_v1c01190): 30S ribosomal protein S13 [K02952]
- rpsN (SPLAT_v1c01080): 30S ribosomal protein S14 [K02954]
- rpsO (SPLAT_v1c04520): 30S ribosomal protein S15 [K02956]
- rpsP (SPLAT_v1c04790): 30S ribosomal protein S16 [K02959]
- rpsQ (SPLAT_v1c01040): 30S ribosomal protein S17 [K02961]
- rpsR (SPLAT_v1c06470): 30S ribosomal protein S18 [K02963]
- rpsS (SPLAT_v1c00990): 30S ribosomal protein S19 [K02965]
- rpsT (SPLAT_v1c01890): 30S ribosomal protein S20 [K02968]
- SPLAT_v1c03920: hypothetical protein [K02970]
- rplA (SPLAT_v1c06130): 50S ribosomal protein L1 [K02863]
- rplB (SPLAT_v1c00980): 50S ribosomal protein L2 [K02886]
- rplC (SPLAT_v1c00950): 50S ribosomal protein L3 [K02906]
- rplD (SPLAT_v1c00960): 50S ribosomal protein L4 [K02926]
- rplE (SPLAT_v1c01070): 50S ribosomal protein L5 [K02931]
- rplF (SPLAT_v1c01100): 50S ribosomal protein L6 [K02933]
- rplL (SPLAT_v1c02540): 50S ribosomal protein L7/L12 [K02935]
- rplI (SPLAT_v1c06420): 50S ribosomal protein L9 [K02939]
- rplJ (SPLAT_v1c02530): 50S ribosomal protein L10 [K02864]
- rplK (SPLAT_v1c06140): 50S ribosomal protein L11 [K02867]
- rplM (SPLAT_v1c05790): 50S ribosomal protein L13 [K02871]
- rplN (SPLAT_v1c01050): 50S ribosomal protein L14 [K02874]
- rplO (SPLAT_v1c01130): 50S ribosomal protein L15 [K02876]
- rplP (SPLAT_v1c01020): 50S ribosomal protein L16 [K02878]
- rplQ (SPLAT_v1c01220): 50S ribosomal protein L17 [K02879]
- rplR (SPLAT_v1c01110): 50S ribosomal protein L18 [K02881]
- rplS (SPLAT_v1c04750): 50S ribosomal protein L19 [K02884]
- rplT (SPLAT_v1c01760): 50S ribosomal protein L20 [K02887]
- rplU (SPLAT_v1c05260): 50S ribosomal protein L21 [K02888]
- rplV (SPLAT_v1c01000): 50S ribosomal protein L22 [K02890]
- rplW (SPLAT_v1c00970): 50S ribosomal protein L23 [K02892]
- rplX (SPLAT_v1c01060): 50S ribosomal protein L24 [K02895]
- rpmA (SPLAT_v1c05240): 50S ribosomal protein L27 [K02899]
- rpmB (SPLAT_v1c02860): 50S ribosomal protein L28 [K02902]
- rpmE (SPLAT_v1c00300): 50S ribosomal protein L31 [K02909]
- rpmF (SPLAT_v1c02340): 50S ribosomal protein L32 [K02911]
- rpmG (SPLAT_v1c03610): 50S ribosomal protein L33 [K02913]
- rpmH (SPLAT_v1c06760): 50S ribosomal protein L34 [K02914]
- rpmI (SPLAT_v1c01750): 50S ribosomal protein L35 [K02916]
- rpmJ (SPLAT_v1c01180): 50S ribosomal protein L36 [K02919]

The pathway described above: Ribosome - Spiroplasma platyhelix
KEGG pathway splt03010
Class: Genetic Information Processing > Translation
